# Pyruvate metabolism - Brucepastera parasyntrophica
KEGG pathway bpaa00620
Organism: Brucepastera parasyntrophica (Prokaryotes > Bacteria > Spirochaetota > Brucepastera)
Derived from the reference map by orthology, which does not show that the pathway is active here.
Class: Metabolism > Carbohydrate metabolism

[Phosphate acetyltransferase-acetate kinase pathway, acetyl-CoA => acetate (module M00579, complete in this genome)]
Step 1: Acetyl-CoA <=> Acetyl phosphate. Acetyl-CoA + Orthophosphate <=> CoA + Acetyl phosphate (R00230, EC 2.3.1.8). Catalysed by phosphate acetyltransferase: pta (K7I13_13525).
Step 2: Acetyl phosphate <=> Acetate. ATP + Acetate <=> ADP + Acetyl phosphate (R00315, EC 2.7.2.1). Catalysed by acetate kinase: K7I13_12400.

[Further reactions]
  Pyruvate <=> Acetyl-CoA. 2 Reduced ferredoxin + Acetyl-CoA + CO2 + 2 H+ <=> 2 Oxidized ferredoxin + Pyruvate + CoA (R01196, EC 1.2.7.1). Catalysed by pyruvate-ferredoxin/flavodoxin oxidoreductase: nifJ (K7I13_10620).
  Pyruvate <=> Acetyl-CoA. Pyruvate + CoA + Oxidized flavodoxin <=> Acetyl-CoA + CO2 + Reduced flavodoxin (R10866, EC 1.2.8.1). Catalysed by pyruvate-ferredoxin/flavodoxin oxidoreductase: nifJ.
  Pyruvate <=> Phosphoenolpyruvate. ATP + Pyruvate + Orthophosphate <=> AMP + Phosphoenolpyruvate + Diphosphate (R00206, EC 2.7.9.1). Catalysed by pyruvate, orthophosphate dikinase: K7I13_04750.
  Phosphoenolpyruvate => Pyruvate. ATP + Pyruvate <=> ADP + Phosphoenolpyruvate (R00200, EC 2.7.1.40). Catalysed by pyruvate kinase: pyk (K7I13_11875).
  Pyruvate => Acetyl phosphate. Pyruvate + Orthophosphate + Oxygen <=> Acetyl phosphate + Hydrogen peroxide + CO2 (R00207, EC 1.2.3.3). Catalysed by pyruvate oxidase: spxB (K7I13_14195).
  Acetyl phosphate => Acetate. Acetyl phosphate + H2O <=> Acetate + Orthophosphate (R00317, EC 3.6.1.7). Catalysed by acylphosphatase: K7I13_05465.
  Acetate <=> Acetyl adenylate. ATP + Acetate <=> Diphosphate + Acetyl adenylate (R00316, EC 6.2.1.1). Catalysed by acetyl-CoA synthetase: K7I13_11585.
  Acetyl adenylate <=> Acetyl-CoA. Acetyl adenylate + CoA <=> AMP + Acetyl-CoA (R00236, EC 6.2.1.1). Catalysed by acetyl-CoA synthetase: K7I13_11585.
  (S)-Malate <=> Pyruvate. (S)-Malate + NAD+ <=> Pyruvate + CO2 + NADH + H+ (R00214, EC 1.1.1.38). Catalysed by malate dehydrogenase (oxaloacetate-decarboxylating): K7I13_14485.
  Acetyl-CoA => Malonyl-CoA. ATP + Acetyl-CoA + HCO3- <=> ADP + Orthophosphate + Malonyl-CoA (R00742, EC 6.4.1.2). Catalysed by acetyl-CoA carboxylase biotin carboxyl carrier protein: accB (K7I13_05860).
  Acetyl-CoA => alpha-Isopropylmalate. alpha-Isopropylmalate + CoA <=> Acetyl-CoA + 3-Methyl-2-oxobutanoic acid + H2O (R01213, EC 2.3.3.13). Catalysed by 2-isopropylmalate synthase: K7I13_14550, cimA (K7I13_14555).
  (R)-Lactate <=> Pyruvate. (R)-Lactate + NAD+ <=> Pyruvate + NADH + H+ (R00704, EC 1.1.1.28). Catalysed by D-lactate dehydrogenase: K7I13_02815.
  Phosphoenolpyruvate => Pyruvate. Nucleoside triphosphate + Pyruvate <=> NDP + Phosphoenolpyruvate (R02320, EC 2.7.1.40). Catalysed by pyruvate kinase: pyk.
  Oxaloacetate => Pyruvate. Oxaloacetate + 2 Sodium cation <=> Pyruvate + CO2 + 2 Sodium cation (R12212, EC 7.2.4.2). Catalysed by oxaloacetate decarboxylase (Na+ extruding) subunit alpha: oadA (K7I13_02425); carboxybiotin decarboxylase: K7I13_02420, K7I13_06655.
  (S)-Malate <=> Fumarate. (S)-Malate <=> Fumarate + H2O (R01082, EC 4.2.1.2). Catalysed by fumarate hydratase, class I: K7I13_14790.
  Acetaldehyde <=> Acetyl-CoA. Acetaldehyde + CoA + NAD+ <=> Acetyl-CoA + NADH + H+ (R00228, EC 1.2.1.10). Catalysed by acetaldehyde dehydrogenase / alcohol dehydrogenase: adhE (K7I13_00435).
  Acetaldehyde <=> Acetate. Acetaldehyde + NAD+ + H2O <=> Acetate + NADH + H+ (R00710, EC 1.2.1.3). Catalysed by aldehyde dehydrogenase (NAD+): K7I13_09850.
  Ethanol <=> Acetaldehyde. Ethanol + NAD+ <=> Acetaldehyde + NADH + H+ (R00754, EC 1.1.1.1). Catalysed by acetaldehyde dehydrogenase / alcohol dehydrogenase: adhE.
  (R)-S-Lactoylglutathione => (R)-Lactate. (R)-S-Lactoylglutathione + H2O <=> Glutathione + (R)-Lactate (R01736, EC 3.1.2.6). Catalysed by hydroxyacylglutathione hydrolase: K7I13_06600.
  (R)-S-Lactoylglutathione <=> Methylglyoxal. (R)-S-Lactoylglutathione <=> Glutathione + Methylglyoxal (R02530, EC 4.4.1.5). Catalysed by lactoylglutathione lyase: K7I13_06120, K7I13_09335, K7I13_10525.

[Modules complete in this genome]
  Phosphate acetyltransferase-acetate kinase pathway, acetyl-CoA => acetate (M00579)
  Pyruvate oxidation, pyruvate => acetyl-CoA (M00307)
